5-methoxycarbonylmethyl-2-thiouridine-tRNA biosynthesis in Grosmannia clavigera kw1407

Class: tRNA modification. Proteins placed by automatic annotation (unreviewed entries).

Member: molybdopterin synthase sulfurtransferase (EC 2.8.1.11); molybdopterin-synthase adenylyltransferase (EC 2.7.7.80). Genes: uba4 (CMQ_70, F0XQX2)
  [molybdopterin-synthase sulfur-carrier protein]-C-terminal Gly-Gly-AMP + S-sulfanyl-L-cysteinyl-[cysteine desulfurase] + AH2 = [molybdopterin-synthase sulfur-carrier protein]-C-terminal-Gly-aminoethanethioate + L-cysteinyl-[cysteine desulfurase] + A + AMP + 2 H(+) [RHEA:48612]
  [molybdopterin-synthase sulfur-carrier protein]-C-terminal Gly-Gly + ATP + H(+) = [molybdopterin-synthase sulfur-carrier protein]-C-terminal Gly-Gly-AMP + diphosphate [RHEA:43616]
Member: tRNA carboxymethyluridine synthase (EC 2.3.1.311). Genes: CMQ_7600 (F0XP29)
  uridine(34) in tRNA + acetyl-CoA + S-adenosyl-L-methionine + H2O = 5-(carboxymethyl)uridine(34) in tRNA + 5'-deoxyadenosine + L-methionine + CoA + 2 H(+) [RHEA:61020]
Other members. Genes: CMQ_1103 (F0XFD3), CMQ_872 (F0XFT7), URM1 (CMQ_74, F0XRF0), CMQ_283 (F0XRF1), CMQ_4879 (F0XTL1), NCS2 (CMQ_4840, F0XUR0)
